Galactose metabolism - Paucilactobacillus nenjiangensis
KEGG pathway lnn00052
Organism: Paucilactobacillus nenjiangensis (Prokaryotes > Bacteria > Bacilli > Paucilactobacillus)
Genes are placed on KEGG's reference pathway by orthology. The organism may not use every step.
Class: Metabolism > Carbohydrate metabolism

Galactose degradation, Leloir pathway, galactose => alpha-D-glucose-1P (module M00632, complete in this genome)
(1) D-Galactose <=> alpha-D-Galactose (R10619, EC 5.1.3.3). Catalysed by aldose 1-epimerase: F0161_02885.
(2) alpha-D-Galactose => alpha-D-Galactose 1-phosphate. ATP + alpha-D-Galactose <=> ADP + alpha-D-Galactose 1-phosphate (R01092, EC 2.7.1.6). Catalysed by galactokinase: F0161_01675.
(3) alpha-D-Galactose 1-phosphate + UDP-glucose <=> UDP-alpha-D-galactose + D-Glucose 1-phosphate. UDP-glucose + alpha-D-Galactose 1-phosphate <=> D-Glucose 1-phosphate + UDP-alpha-D-galactose (R00955, EC 2.7.7.12). Catalysed by UDPglucose--hexose-1-phosphate uridylyltransferase: F0161_01680.
(4) UDP-alpha-D-galactose <=> UDP-glucose. UDP-glucose <=> UDP-alpha-D-galactose (R00291, EC 5.1.3.2). Catalysed by UDP-glucose 4-epimerase: galE (F0161_09165).

Further reactions
UDP-alpha-D-galactose <=> UDP-alpha-D-galactofuranose (R00505, EC 5.4.99.9). Catalysed by UDP-galactopyranose mutase: glf (F0161_04150).
Lactose => alpha-D-Glucose + D-Galactose. Lactose + H2O <=> alpha-D-Glucose + D-Galactose (R01678, EC 3.2.1.23). Catalysed by beta-galactosidase: F0161_03770, F0161_03775.
alpha-D-Glucose <=> alpha-D-Glucose 6-phosphate. ATP + alpha-D-Glucose <=> ADP + alpha-D-Glucose 6-phosphate (R01786, EC 2.7.1.2). Catalysed by glucokinase: F0161_05285.
Galactan => D-Galactose. Galactan + H2O <=> D-Galactose + Galactan (R01105, EC 3.2.1.23). Catalysed by beta-galactosidase: F0161_03770, F0161_03775.
alpha-D-Galactosyl-(1->3)-1D-myo-inositol <=> D-Galactose + myo-Inositol. alpha-D-Galactosyl-(1->3)-1D-myo-inositol + H2O <=> myo-Inositol + D-Galactose (R01194, EC 3.2.1.22). Catalysed by alpha-galactosidase: F0161_10805.
Raffinose => Sucrose. Raffinose + H2O <=> D-Galactose + Sucrose (R01103, EC 3.2.1.22). Catalysed by alpha-galactosidase: F0161_10805.
Sucrose => D-Glucose + D-Fructose. Sucrose + H2O <=> D-Fructose + D-Glucose (R00801, EC 3.2.1.10, 3.2.1.20, 3.2.1.26). Catalysed by oligo-1,6-glucosidase: F0161_10785; alpha-glucosidase: F0161_11295; beta-fructofuranosidase: F0161_10795.
Raffinose => Melibiose. Raffinose + H2O <=> Melibiose + D-Fructose (R02410, EC 3.2.1.26). Catalysed by beta-fructofuranosidase: F0161_10795.
Melibiose => D-Galactose + D-Glucose. Melibiose + H2O <=> D-Galactose + D-Glucose (R01101, EC 3.2.1.22). Catalysed by alpha-galactosidase: F0161_10805.
Stachyose => D-Galactose + Raffinose. Stachyose + H2O <=> Raffinose + D-Galactose (R03634, EC 3.2.1.22). Catalysed by alpha-galactosidase: F0161_10805.
Stachyose => D-Gal alpha 1->6D-Gal alpha 1->6D-Glucose. Stachyose + H2O <=> D-Gal alpha 1->6D-Gal alpha 1->6D-Glucose + D-Fructose (R03635, EC 3.2.1.26). Catalysed by beta-fructofuranosidase: F0161_10795.
D-Gal alpha 1->6D-Gal alpha 1->6D-Glucose => Melibiose + D-Galactose. D-Gal alpha 1->6D-Gal alpha 1->6D-Glucose + H2O <=> D-Galactose + Melibiose (R05549, EC 3.2.1.22). Catalysed by alpha-galactosidase: F0161_10805.
D-Glucose 1-phosphate <=> UDP-glucose. UTP + D-Glucose 1-phosphate <=> Diphosphate + UDP-glucose (R00289, EC 2.7.7.9). Catalysed by UTP--glucose-1-phosphate uridylyltransferase: galU (F0161_09065).
D-Glucose 1-phosphate <=> alpha-D-Glucose 6-phosphate (R00959, EC 5.4.2.2). Catalysed by phosphoglucomutase: F0161_09040.
3-beta-D-Galactosyl-sn-glycerol <=> Glycerol + D-Galactose. 3-beta-D-Galactosyl-sn-glycerol + H2O <=> D-Galactose + Glycerol (R01104, EC 3.2.1.22). Catalysed by alpha-galactosidase: F0161_10805.
Epimelibiose <=> D-Mannose + D-Galactose. Epimelibiose + H2O <=> D-Mannose + D-Galactose (R01329, EC 3.2.1.22). Catalysed by alpha-galactosidase: F0161_10805.
Melibiitol <=> D-Sorbitol + D-Galactose. Melibiitol + H2O <=> D-Sorbitol + D-Galactose (R02926, EC 3.2.1.22). Catalysed by alpha-galactosidase: F0161_10805.

Modules complete in this genome
Galactose degradation, Leloir pathway, galactose => alpha-D-glucose-1P (M00632)
UDP-Gal biosynthesis, Gal => UDP-Gal (M00554)
UDP-Galf biosynthesis, UDP-Glc => UDP-Galf (M01004)
